Nucleotide Salvage Pathway in Liberibacter crescens BT 1
Subsystem of EMBL GEMs Liberibacter crescens BT 1, a genome-scale metabolic model of Liberibacter crescens BT 1. It holds 42 reactions and 23 genes.
The model file names no subsystems; reactions are grouped by the subsystem or pathway that their identifiers have in BiGG, VMH, KEGG or MetaCyc, so a group may be only a fragment of its pathway.

1. Adenylate kinase (ADK1), EC 2.7.4.3
   AMP + ATP <=> 2 ADP  (cytosol)
   Genes: WP_015272850.1

2. Adentylate kinase (GTP) (ADK3), EC 2.7.4.4
   AMP + GTP <=> ADP + GDP  (cytosol)
   Genes: WP_015272850.1

3. Adenylate cyclase (ADNCYC), EC 4.6.1.1
   ATP => CAMP + Diphosphate  (cytosol)

4. 3',5'-cyclic-nucleotide phosphodiesterase (PDE1), EC 3.1.4.53
   CAMP + H2O => AMP + H+  (cytosol)
   Genes: WP_041770762.1

5. Adenosine kinase (ADNK1), EC 2.7.1.74
   Adenosine + ATP => ADP + AMP + H+  (cytosol)
   Genes: WP_015272850.1

6. ATP amine hydrolysis (spontaneous) (ATPHs), EC 3.5.4.18
   ATP + H+ + H2O => ITP + Ammonium  (cytosol)
   Genes: none (spontaneous)

7. Adentylate kinase (ITP) (ADK4)
   AMP + ITP <=> ADP + IDP  (cytosol)
   Genes: WP_015272850.1

8. Nucleoside-triphosphatase (ITP) (NTP10), EC 3.6.1.5
   H2O + ITP => H+ + IDP + Phosphate  (cytosol)

9. Nucleoside triphosphate pyrophosphorylase (itp) (NTPP9), EC 3.6.1.8
   H2O + ITP => H+ + IMP + Diphosphate  (cytosol)
   Genes: WP_015273612.1

10. Cytidylate kinase (CMP) (CYTK1), EC 2.7.4.25
   ATP + CMP <=> ADP + CDP  (cytosol)
   Genes: WP_015272531.1

11. Nucleoside-diphosphate kinase (ATP:CDP) (NDPK3), EC 2.7.4.6
   ATP + CDP <=> ADP + CTP  (cytosol)
   Genes: WP_015272666.1

12. Ribonucleoside-diphosphate reductase (CDP) (RNDR3), EC 1.17.4.1
   CDP + Reduced thioredoxin => DCDP + H2O + Oxidized thioredoxin  (cytosol)
   Genes: WP_015273782.1 or (WP_015272778.1 and WP_051012100.1)

13. Cytidylate kinase (dCMP) (CYTK2), EC 2.7.4.25
   ATP + DCMP <=> ADP + DCDP  (cytosol)
   Genes: WP_015272531.1

14. Nucleoside-diphosphate kinase (ATP:dCDP) (NDPK7), EC 2.7.4.6
   ATP + DCDP <=> ADP + DCTP  (cytosol)
   Genes: WP_015272666.1

15. Deoxyadenylate kinase (DADK), EC 2.7.4.3
   ATP + DAMP <=> ADP + DADP  (cytosol)
   Genes: WP_015272850.1 or WP_041771081.1

16. Nucleoside-diphosphate kinase (ATP:dADP) (NDPK8), EC 2.7.4.6
   ATP + DADP <=> ADP + DATP  (cytosol)
   Genes: WP_015272666.1

17. Diguanylate cyclase (DGUNC)
   2 GTP => 2 Diphosphate + Cyclic diguanosine monophosphate  (cytosol)
   Genes: WP_015272499.1 or WP_015272510.1 or WP_015272711.1 or WP_015273778.1 or WP_041770649.1 or WP_041770762.1 or WP_081583167.1

18. GTP amine hydrolysis (spontaneous) (GTPHs)
   GTP + H+ + H2O => Ammonium + XTP  (cytosol)
   Genes: none (spontaneous)

19. Nucleoside triphosphate pyrophosphorylase (xtp) (NTPP11), EC 3.6.1.66
   H2O + XTP => H+ + Diphosphate + Xanthosine 5'-phosphate  (cytosol)
   Genes: WP_015273612.1

20. Linear diguanylate phosphodiesterase (LDGUNPD)
   H2O + 5-Phosphoguanylyl(3->5)guanosine => 2 GMP + H+  (cytosol)

21. Guanylate kinase (GMP:ATP) (GK1), EC 2.7.4.8
   ATP + GMP <=> ADP + GDP  (cytosol)
   Genes: WP_041770750.1

22. Nucleoside-diphosphate kinase (ATP:GDP) (NDPK1), EC 2.7.4.6
   ATP + GDP <=> ADP + GTP  (cytosol)
   Genes: WP_015272666.1

23. Nucleoside-diphosphate kinase (ATP:UDP) (NDPK2), EC 2.7.4.6
   ATP + UDP <=> ADP + UTP  (cytosol)
   Genes: WP_015272666.1

24. Nicotinate-nucleotide adenylyltransferase (NNATr), EC 2.7.7.18
   ATP + H+ + Nicotinate D-ribonucleotide <=> Deamino-NAD+ + Diphosphate  (cytosol)
   Genes: WP_015273627.1

25. Nucleoside triphosphate pyrophosphorylase (gtp) (NTPP2), EC 3.6.1.8
   GTP + H2O => GMP + H+ + Diphosphate  (cytosol)
   Genes: WP_015272752.1

26. Purine-nucleoside phosphorylase (Adenosine) (PUNP1), EC 2.4.2.1
   Adenosine + Phosphate <=> Adenine + Alpha-D-Ribose 1-phosphate  (cytosol)

27. Adenine phosphoribosyltransferase (ADPT), EC 2.4.2.8
   Adenine + 5-Phospho-alpha-D-ribose 1-diphosphate => AMP + Diphosphate  (cytosol)

28. Pyruvate kinase(3) (PYK3), EC 2.7.1.40
   GDP + H+ + Phosphoenolpyruvate => GTP + Pyruvate  (cytosol)

29. Ribonucleoside-diphosphate reductase (ADP) (RNDR1), EC 1.17.4.1
   ADP + Reduced thioredoxin => DADP + H2O + Oxidized thioredoxin  (cytosol)
   Genes: WP_015273782.1 or (WP_015272778.1 and WP_051012100.1)

30. Ribonucleoside-diphosphate reductase (GDP) (RNDR2), EC 1.17.4.1
   GDP + Reduced thioredoxin => DGDP + H2O + Oxidized thioredoxin  (cytosol)
   Genes: WP_015273782.1 or (WP_015272778.1 and WP_051012100.1)

31. Deoxyguanylate kinase (dGMP:ATP) (DGK1), EC 2.7.4.8
   ATP + DGMP <=> ADP + DGDP  (cytosol)
   Genes: WP_041770750.1

32. Nucleoside-diphosphate kinase (ATP:dGDP) (NDPK5), EC 2.7.4.6
   ATP + DGDP <=> ADP + DGTP  (cytosol)
   Genes: WP_015272666.1

33. Nucleoside triphosphate pyrophosphorylase (dgtp) (NTPP1), EC 3.6.1.19
   DGTP + H2O => DGMP + H+ + Diphosphate  (cytosol)
   Genes: WP_015272752.1

34. Nucleoside triphosphate tripolyhydrolase (NTPTP1), EC 3.1.5.1
   DGTP + H2O => Deoxyguanosine + Inorganic triphosphate  (cytosol)
   Genes: WP_015273381.1

35. Ribonucleoside-diphosphate reductase (UDP) (RNDR4), EC 1.17.4.1
   Reduced thioredoxin + UDP => DUDP + H2O + Oxidized thioredoxin  (cytosol)
   Genes: WP_015273782.1 or (WP_015272778.1 and WP_051012100.1)

36. Nucleoside-diphosphate kinase (ATP:dUDP) (NDPK6), EC 2.7.4.6
   ATP + DUDP <=> ADP + DUTP  (cytosol)
   Genes: WP_015272666.1

37. DUTP diphosphatase (DUTPDP), EC 3.6.1.23
   DUTP + H2O => DUMP + H+ + Diphosphate  (cytosol)
   Genes: WP_015272964.1

38. Thymidylate synthase (TMDS), EC 2.1.1.45
   DUMP + 5,10-Methylenetetrahydrofolate => 7,8-Dihydrofolate + DTMP  (cytosol)
   Genes: WP_015273053.1

39. DTMP kinase (DTMPK), EC 2.7.4.9
   ATP + DTMP <=> ADP + DTDP  (cytosol)
   Genes: WP_015273222.1

40. Nucleoside-diphosphate kinase (ATP:dTDP) (NDPK4), EC 2.7.4.6
   ATP + DTDP <=> ADP + DTTP  (cytosol)
   Genes: WP_015272666.1

41. Uridylate kinase (dUMP) (URIDK2r), EC 2.7.4.9
   ATP + DUMP <=> ADP + DUDP  (cytosol)
   Genes: WP_015272462.1 or WP_015272531.1

42. UMP kinase (UMPK), EC 2.7.4.4
   ATP + UMP <=> ADP + UDP  (cytosol)
   Genes: WP_015272462.1 or WP_015272531.1

Genes: WP_015272850.1, WP_015272531.1, WP_041771081.1, WP_041770750.1, WP_015272499.1, WP_015272510.1, WP_015272711.1, WP_015273778.1, WP_041770649.1, WP_041770762.1, WP_081583167.1, WP_015273222.1, WP_015272964.1, WP_015272666.1, WP_015273627.1, WP_015272752.1, WP_015273612.1, WP_015273381.1, WP_015273782.1, WP_015272778.1, WP_051012100.1, WP_015273053.1, WP_015272462.1